Pentose and glucuronate interconversion in Skermanella stibiiresistens SB22

Class: Carbohydrate metabolism. Proteins placed by automatic annotation (unreviewed entries).

Member: mannonate dehydratase (EC 4.2.1.8). Genes: uxuA (N825_21110, W9GX91)
  D-mannonate = 2-dehydro-3-deoxy-D-gluconate + H2O [RHEA:20097]
